Riboflavin/FAD biosynthesis in Rossellomorea marisflavi 151-25

Genome GCF_009806575.1 (Bacilli); 8 of 12 orthologous groups present.

- ribA, GTP cyclohydrolase II (COG0807; EC 3.5.4.25): D5E69_RS12750 (WP_048003841.1, 397 aa)
  GTP + 4 H2O = 2,5-diamino-6-hydroxy-4-(5-phosphoribosylamino)-pyrimidine + formate + 2 phosphate + 3 H(+)
- RibD1, Diaminohydroxyphosphoribosylaminopyrimidine deaminase (COG0117; EC 3.5.4.26): D5E69_RS12760 (WP_048003843.1, 375 aa)
  2,5-diamino-6-hydroxy-4-(5-phosphoribosylamino)-pyrimidine + H2O + H(+) = 5-amino-6-(5-phospho-D-ribosylamino)uracil + NH4(+)
- RibD2, 5-amino-6-(5-phosphoribosylamino)uracil reductase (COG1985; EC 1.1.1.193): D5E69_RS12760 (WP_048003843.1, 375 aa)
  5-amino-6-(5-phospho-D-ribitylamino)uracil + NADP(+) = 5-amino-6-(5-phospho-D-ribosylamino)uracil + NADPH + H(+)
- RibB, 3,4-dihydroxy-2-butanone 4-phosphate synthase (COG0108; EC 4.1.99.12): D5E69_RS12750 (WP_048003841.1, 397 aa)
  D-ribulose 5-phosphate = (2S)-2-hydroxy-3-oxobutyl phosphate + formate + H(+)
- RibE, 6,7-dimethyl-8-ribityllumazine synthase (COG0054; EC 2.5.1.78): D5E69_RS12745 (WP_048003840.1, 157 aa)
  (2S)-2-hydroxy-3-oxobutyl phosphate + 5-amino-6-(D-ribitylamino)uracil = 6,7-dimethyl-8-(1-D-ribityl)lumazine + phosphate + 2 H2O + H(+)
- RibC, Riboflavin synthase (COG0307; EC 2.5.1.9): D5E69_RS12755 (WP_048003842.1, 217 aa)
  2 6,7-dimethyl-8-(1-D-ribityl)lumazine + H(+) = 5-amino-6-(D-ribitylamino)uracil + riboflavin
- RibF1, FAD synthase (COG0196; EC 2.7.7.2): D5E69_RS10360 (WP_159129621.1, 314 aa)
  FMN + ATP + H(+) = FAD + diphosphate
- RibL, FAD synthase (COG0615; EC 2.7.7.2): D5E69_RS20530 (WP_056539031.1, 132 aa)
  FMN + ATP + H(+) = FAD + diphosphate
Not found in this genome: gch3 (COG2429), ArfB (COG1402), RibCA (COG1731), RifK (COG1339)
